Organism: Streptomyces seoulensis. Proteins placed by automatic annotation (unreviewed entries).

Sub-pathway: UDP from UMP (UMPK route)
Step 1 of 1: UMP kinase (EC 2.7.4.22). Genes: pyrH (D0Z67_21195, A0A4V0ZZX0)
  UMP + ATP = UDP + ADP [RHEA:24400]

Sub-pathway: CTP from UDP
Step 2 of 2: CTP synthase (glutamine hydrolyzing) (EC 6.3.4.2). Genes: pyrG (D0Z67_05760, A0A4P6TWE0)
  UTP + L-glutamine + ATP + H2O = CTP + L-glutamate + ADP + phosphate + 2 H(+) [RHEA:26426]
  L-glutamine + H2O = L-glutamate + NH4(+) [RHEA:15889]
  UTP + NH4(+) + ATP = CTP + ADP + phosphate + 2 H(+) [RHEA:16597]

Pathway: CTP biosynthesis via de novo pathway (pyrimidine metabolism) in Streptomyces seoulensis.
